# Streptomycin biosynthesis - Methanosarcina flavescens
KEGG pathway mfz00521
Organism: Methanosarcina flavescens (Prokaryotes > Archaea > Methanobacteriota > Methanosarcina)
The steps and any description are KEGG's general ones. This genome's genes are matched to them by orthology.
Class: Metabolism > Biosynthesis of other secondary metabolites

Streptomycin is an aminocyclitol-aminoglycoside antibiotic produced by Streptomyces griseus. Streptomycin consists of aminocyclitol (streptidine), 6-deoxyhexose (streptose), and N-methyl-L-glucosamine moieties, which are formed by independent biosynthetic pathways. All of the moieties are derived from D-glucose. The streptidine moiety is synthesized via myo-inositol, which is then oxidized at C-1 and transaminated to give scyllo-inosamine. After phosphorylation, the compound is transamidinated by arginine. The same procedure is repeated at the C-3 position. The streptose moiety is made from D-glucose via a dTDP-glucose pathway. The exact biosynthetic route for the N-methyl-L-glucosamine moiety is unknown, though the biosynthetic gene cluster have been proposed.

## dTDP-L-Rha biosynthesis, Glc-1P => dTDP-L-Rha (module M00793, complete in this genome)
1. D-Glucose 1-phosphate => dTDP-glucose. dTTP + D-Glucose 1-phosphate <=> Diphosphate + dTDP-glucose (R02328, EC 2.7.7.24). Catalysed by glucose-1-phosphate thymidylyltransferase: AOB57_010515, AOB57_002620; UDP-N-acetylglucosamine diphosphorylase / glucose-1-phosphate thymidylyltransferase / UDP-N-acetylgalactosamine diphosphorylase / glucosamine-1-phosphate N-acetyltransferase / galactosamine-1-phosphate N-acetyltransferase: AOB57_002635.
2. dTDP-glucose => dTDP-4-oxo-6-deoxy-D-glucose. dTDP-glucose <=> dTDP-4-oxo-6-deoxy-D-glucose + H2O (R06513, EC 4.2.1.46). Catalysed by dTDP-glucose 4,6-dehydratase: rfbB (AOB57_010525).
3. dTDP-4-oxo-6-deoxy-D-glucose <=> dTDP-4-dehydro-beta-L-rhamnose (R06514, EC 5.1.3.13). Catalysed by dTDP-4-dehydrorhamnose 3,5-epimerase: rfbC (AOB57_010530).
4. dTDP-4-dehydro-beta-L-rhamnose => dTDP-L-rhamnose. dTDP-L-rhamnose + NADP+ <=> dTDP-4-dehydro-beta-L-rhamnose + NADPH + H+ (R02777, EC 1.1.1.133). Catalysed by dTDP-4-dehydrorhamnose reductase: rfbD (AOB57_010520).

## Further reactions
- D-Glucose 1-phosphate <=> D-Glucose 6-phosphate (R08639, EC 5.4.2.2). Catalysed by phosphomannomutase / phosphoglucomutase: glmM (AOB57_009535).
- D-Glucose 6-phosphate <=> 1D-myo-Inositol 3-phosphate (R07324, EC 5.5.1.4). Catalysed by myo-inositol-1-phosphate synthase: AOB57_013190, AOB57_008640.
- 1D-myo-Inositol 3-phosphate => myo-Inositol. 1D-myo-Inositol 3-phosphate + H2O <=> myo-Inositol + Orthophosphate (R01187, EC 3.1.3.25). Catalysed by myo-inositol-1(or 4)-monophosphatase: AOB57_000065.

## Modules complete in this genome
- dTDP-L-Rha biosynthesis, Glc-1P => dTDP-L-Rha (M00793)
